Organism: Limosilactobacillus panis DSM 6035. Proteins placed by automatic annotation (unreviewed entries).

Sub-pathway: (S)-lactate from pyruvate
Step 1 of 1: L-lactate dehydrogenase (EC 1.1.1.27). Genes: ldh (FD32_GL000603, A0A0R1X6U9), ldh (FD32_GL000094, A0A0R1XB18)
  (S)-lactate + NAD(+) = pyruvate + NADH + H(+) [RHEA:23444]

Pathway: pyruvate fermentation to lactate (fermentation) in Limosilactobacillus panis DSM 6035.
